CoA synthesis in Paenibacillus graminis RSA19
Subsystem of AGORA2 Paenibacillus graminis RSA19, a genome-scale metabolic model of Paenibacillus graminis RSA19, version 2.01. It holds 10 reactions and 9 genes.
Reactions are grouped by the subsystem they have in other AGORA2 strains.

1. acyl-carrier protein synthase (ACPS1), EC 2.7.8.7
   apoprotein + CoA -> acyl carrier protein + H+ + adenosine 3,5-bismonophosphate(4-)  (cytoplasm)
   Genes: Paenibacillus_graminis_RSA19.RAST.CDS.3133

2. 3-methyl-2-oxobutanoate hydroxymethyltransferase (MOHMT), EC 2.1.2.11
   3-methyl-2-oxobutanoate + H2O + 5,10-Methylenetetrahydrofolate -> 2-Dehydropantoate + 5,6,7,8-Tetrahydrofolate  (cytoplasm)
   Genes: Paenibacillus_graminis_RSA19.RAST.CDS.3661

3. 2 dehydropantoate 2 reductase (DPRr), EC 1.1.1.169
   2-Dehydropantoate + H+ + NADPH <-> NADP+ + (R)-Pantoate  (cytoplasm)
   Genes: Paenibacillus_graminis_RSA19.RAST.CDS.453 or Paenibacillus_graminis_RSA19.RAST.CDS.6423

4. pantothenate synthase (PANTS), EC 6.3.2.1
   beta-alanine + ATP + (R)-Pantoate -> AMP + H+ + (R)-Pantothenate + Diphosphate  (cytoplasm)
   Genes: Paenibacillus_graminis_RSA19.RAST.CDS.3662

5. Pantothenate Kinase (PNTK), EC 2.7.1.33
   ATP + (R)-Pantothenate -> D-4-Phosphopantothenate + ADP + H+  (cytoplasm)
   Genes: Paenibacillus_graminis_RSA19.RAST.CDS.7292

6. Phosphopantothenate-Cysteine Ligase (PPNCL3), EC 6.3.2.-, 6.3.2.5
   D-4-Phosphopantothenate + ATP + L-cysteine -> N-((R)-4-Phosphopantothenoyl)-L-cysteine + AMP + H+ + Diphosphate  (cytoplasm)
   Genes: Paenibacillus_graminis_RSA19.RAST.CDS.1534

7. Phosphopantothenoylcysteine Decarboxylase (PPCDC), EC 4.1.1.36
   N-((R)-4-Phosphopantothenoyl)-L-cysteine + H+ -> CO2 + Pantetheine 4-phosphate  (cytoplasm)
   Genes: Paenibacillus_graminis_RSA19.RAST.CDS.1534 and Paenibacillus_graminis_RSA19.RAST.CDS.1534

8. Phosphopantetheine Adenylyltransferase (Ec 2.7.7.3) (PTPAT)
   ATP + H+ + Pantetheine 4-phosphate -> Dephospho-CoA + Diphosphate  (cytoplasm)
   Genes: Paenibacillus_graminis_RSA19.RAST.CDS.676

9. Dephospho Coenzyme A Kinase (DPCOAK), EC 2.7.1.24
   ATP + Dephospho-CoA -> ADP + CoA + H+  (cytoplasm)
   Genes: Paenibacillus_graminis_RSA19.RAST.CDS.537

10. (R)-4-Phosphopantothenate:L-Cysteine Ligase Ec:6.3.2.5 (r0671)
   D-4-Phosphopantothenate + CTP + L-cysteine -> N-((R)-4-Phosphopantothenoyl)-L-cysteine + CMP + H+ + Diphosphate  (cytoplasm)
   Genes: Paenibacillus_graminis_RSA19.RAST.CDS.1534

Genes: Paenibacillus_graminis_RSA19.RAST.CDS.3133, Paenibacillus_graminis_RSA19.RAST.CDS.537, Paenibacillus_graminis_RSA19.RAST.CDS.453, Paenibacillus_graminis_RSA19.RAST.CDS.6423, Paenibacillus_graminis_RSA19.RAST.CDS.3661, Paenibacillus_graminis_RSA19.RAST.CDS.3662, Paenibacillus_graminis_RSA19.RAST.CDS.7292, Paenibacillus_graminis_RSA19.RAST.CDS.1534, Paenibacillus_graminis_RSA19.RAST.CDS.676